RNA processing > organelle machinery > pre-mRNA splicing > mitochondrial RNA splicing > group-II intron splicing > splicing factor (MISF68)
Zea mays, MapMan bin assignment (PLAZA 5.0)

Identifier: 16.11.4.2.1.11
Parent bin: RNA processing > organelle machinery > pre-mRNA splicing > mitochondrial RNA splicing > group-II intron splicing

Genes assigned to this bin (3):
- LOC103639844 (pentatricopeptide repeat-containing protein At3g16010)
- Zm00001eb054940
- Zm00001eb279950
